Organism: Ailuropoda melanoleuca. Proteins placed by automatic annotation (unreviewed entries).

Sub-pathway: N-acetyl-alpha-D-glucosamine 1-phosphate from alpha-D-glucosamine 6-phosphate (route I)
Step 1 of 2: glucosamine-phosphate N-acetyltransferase (EC 2.3.1.4). Genes: GNPNAT1 (D2I275)
  D-glucosamine 6-phosphate + acetyl-CoA = N-acetyl-D-glucosamine 6-phosphate + CoA + H(+) [RHEA:10292]

Sub-pathway: alpha-D-glucosamine 6-phosphate from D-fructose 6-phosphate
Step 1 of 1: glucosamine-6-phosphate deaminase (EC 3.5.99.6). Genes: GNPDA1 (D2GUL3), GNPDA2 (G1MC95)
  alpha-D-glucosamine 6-phosphate + H2O = beta-D-fructose 6-phosphate + NH4(+) [RHEA:12172]
Step 1 of 1: glutamine--fructose-6-phosphate transaminase (isomerizing) (EC 2.6.1.16). Genes: GFPT2 (G1L266), GFPT1 (G1MCQ2)
  D-fructose 6-phosphate + L-glutamine = D-glucosamine 6-phosphate + L-glutamate [RHEA:13237]

Pathway: UDP-N-acetyl-alpha-D-glucosamine biosynthesis (nucleotide-sugar biosynthesis) in Ailuropoda melanoleuca.
